Sulfur relay system - Aeromonas veronii B565
KEGG pathway avr04122
Organism: Aeromonas veronii B565 (Prokaryotes > Bacteria > other Gammaproteobacteria > Aeromonas)
Derived from the reference map by orthology, which does not show that the pathway is active here.
Class: Genetic Information Processing > Folding, sorting and degradation

[Interactions and regulation (reference wiring, genes placed by orthology)]
* B565_2380 [iscS] activates B565_1503 [tusA]/B565_3940 [tusA].
* B565_1503 [tusA]/B565_3940 [tusA] activates B565_3723 [tusD].
* B565_3723 [tusD] activates B565_3722 [tusC] and B565_2910 [tusE].
* B565_2910 [tusE] activates B565_1158 [mnmA] by binding.
* B565_1214 [moaD] binds B565_1220 [moeB].
* B565_1214 [moaD] activates B565_1215 [MOCS2B].
* B565_0869 [ynjE] is linked to B565_2380 [iscS] (relation type not given).
* B565_2380 [iscS] activates B565_1220 [moeB].
* B565_3721 [tusB] activates B565_3722 [tusC].
* B565_2380 [iscS] activates B565_1449 [thiI].
* B565_1449 [thiI] binds B565_3623 [thiF].
* B565_3622 [thiS] activates B565_3623 [thiF].

[Genes]
* B565_2380: Aminotransferase NifS [K04487; EC 2.8.1.7]
* B565_1503: hypothetical protein [K04085; EC 2.8.1.-]
* B565_3940: Sulfurtransferase tusA [K04085; EC 2.8.1.-]
* B565_3721: Intracellular sulfur oxidation protein DsrH [K07237]
* B565_3722: Intracellular sulfur oxidation protein DsrF [K07236]
* B565_3723: Intracellular sulfur oxidation protein DsrE [K07235; EC 2.8.1.-]
* B565_2910: Sulfurtransferase tusE [K11179; EC 2.8.1.-]
* B565_1158: Predicted tRNA(5-methylaminomethyl-2-thiouridylate) methyltransferase [K00566; EC 2.8.1.13]
* B565_1215: Molybdopterin converting factor, subunit 2 [K03635; EC 2.8.1.12]
* B565_1204: GTP cyclohydrolase subunit MoaA [K03639; EC 4.1.99.22]
* B565_1214: molybdopterin synthase small subunit [K03636]
* B565_0869: Thiosulfate sulfur transferase [K21028; EC 2.8.1.11]
* B565_1220: Molybdopterin synthase sulfurylase MoeB [K21029; EC 2.7.7.80]
* B565_1213: GTP cyclohydrolase subunit MoaC [K03637; EC 4.6.1.17]
* B565_0872: Molybdenum cofactor biosynthesis protein Mog [K03831; EC 2.7.7.75]
* B565_1212: Molybdenum cofactor biosynthesis protein B [K03638; EC 2.7.7.75]
* B565_1449: tRNA sulfurtransferase [K03151; EC 2.8.1.4]
* B565_3622: Thiamine biosynthesis protein ThiS [K03154]
* B565_3623: Thiazole biosynthesis adenylyltransferase ThiF [K03148; EC 2.7.7.73]
